Phytohormone action > abscisic acid > transport
Malus domestica, MapMan bin assignment (PLAZA 5.0)

Identifier: 11.1.4
Parent bin: Phytohormone action > abscisic acid
Child terms with annotated genes: Phytohormone action > abscisic acid > transport > abscisic acid transporter (AIT) (4)

Phytohormone action > abscisic acid > transport > abscisic acid transporter (AIT) (4):
MD16G1079100, MD13G1079300, MD10G1153900, MD14G1194100
